Path2Models BMID000000142733: Streptomycin biosynthesis
Organism: Thielavia heterothallica (strain ATCC 42464 / BCRC 31852 / DSM 1799)
5 reactions and 8 genes.
The model assigns no subsystems; reactions are grouped by the KEGG pathway of their KEGG reaction, so a group may be only a fragment of its pathway. Arrows are two-way because the pipeline did not curate directions.

1. 1D-myo-inositol-3-phosphate lyase (isomerizing) (MNXR60386_i), EC 5.5.1.4
   beta-D-glucose 6-phosphate(2-) ⇌ 1D-myo-inositol 3-phosphate(2-)  (intracellular)
   Genes: MYCTH_66338

2. 1D-myo-Inositol 3-phosphate phosphohydrolase (MNXR3546_i), EC 3.1.3.25
   H2O + 1D-myo-inositol 3-phosphate(2-) ⇌ myo-inositol + phosphate  (intracellular)
   Genes: MYCTH_2067418 or MYCTH_2309971

3. dTDPglucose 4,6-hydro-lyase (MNXR5009_i), EC 4.2.1.46
   H2O + dTDP-4-dehydro-6-deoxy-alpha-D-glucose ⇌ dTDP-alpha-D-glucose  (intracellular)
   Genes: MYCTH_2305021

4. ATP:D-glucose 6-phosphotransferase (MNXR2720_i), EC 2.7.1.1, 2.7.1.2
   H(+) + beta-D-glucose 6-phosphate(2-) + ADP ⇌ ATP + D-glucopyranose  (intracellular)
   Genes: MYCTH_2295756 or MYCTH_2297364 or MYCTH_2306777

5. alpha-D-Glucose 1-phosphate 1,6-phosphomutase (MNXR53829_i), EC 5.4.2.2, 5.4.2.5
   beta-D-glucose 6-phosphate(2-) ⇌ alpha-D-glucose 1-phosphate(2-)  (intracellular)
   Genes: MYCTH_2296536

Genes: MYCTH_66338, MYCTH_2067418, MYCTH_2309971, MYCTH_2305021, MYCTH_2295756, MYCTH_2297364, MYCTH_2306777, MYCTH_2296536